L-histidine degradation into L-glutamate in Calyptomena viridis

Class: Amino-acid degradation. Proteins placed by automatic annotation (unreviewed entries).

Sub-pathway: N-formimidoyl-L-glutamate from L-histidine
Step 1 of 3: histidine ammonia-lyase (EC 4.3.1.3). Genes: Hal (CALVIR_R07418, A0A851CD75)
  L-histidine = trans-urocanate + NH4(+) [RHEA:21232]
Step 3 of 3: imidazolonepropionase (EC 3.5.2.7). Genes: Amdhd1 (CALVIR_R07755, A0A851CC52)
  4-imidazolone-5-propanoate + H2O = N-formimidoyl-L-glutamate [RHEA:23660]

Not placed at a step:
Other members. Genes: Ftcd (CALVIR_R07031, A0A851CS43)
